Organism: Burkholderia singularis. Proteins placed by automatic annotation (unreviewed entries).

Member: hydroxybutyrate-dimer hydrolase (EC 3.1.1.22). Genes: WS67_01920 (A0A103DX41)
  (3R)-hydroxybutanoate dimer + H2O = 2 (R)-3-hydroxybutanoate + H(+) [RHEA:10172]

Pathway: butanoate metabolism (lipid metabolism) in Burkholderia singularis.
